Mannose type O-glycan biosynthesis - Bradyrhizobium brasilense CB627
KEGG pathway bbra00515
Organism: Bradyrhizobium brasilense CB627 (Prokaryotes > Bacteria > Alphaproteobacteria > Bradyrhizobium)
Derived from the reference map by orthology, which does not show that the pathway is active here.
Class: Metabolism > Glycan biosynthesis and metabolism

Biosynthesis of mammalian O-mannosyl glycans is initiated by the transfer of mannose from mannose-P-Dol to serine or threonine residue, followed by extensions with N-acetylglucosamine (GlcNAc) and galactose (Gal) to generate core M1, M2 and M3 glycans. Core M1 and M2 glycans can then be further attached by fucose residues, sialic acid terminals and sulfatded glucuroinc acid terminals. Core M3 glycan is involved in the synthesis of alpha-dystroglycan, a heavily glycosylated protein found in muscle and brain tissues. Core M3 glycan contains a tandem repeat of ribitol 5-phosphate (Rbo5P) and -alpha3-GlcA-beta3-Xyl- repeating structures. Defects of genes encoding core glycans and modified core M3 glycans are associated with various congenital diseases, such as muscular dystrophies caused by reduced O-mannosylation of alpha-dystroglycan in skeletal muscles.

## Reactions
* Dolichyl phosphate D-mannose + [Protein]-L-serine => (Man)1 (Ser/Thr)1. Dolichyl phosphate D-mannose + [Protein]-L-serine <=> Dolichyl phosphate + G13027 (R07620, EC 2.4.1.109). Catalysed by dolichyl-phosphate-mannose-protein mannosyltransferase: QA636_09255.
